Tryptophan metabolism - Marinobacterium sp. LSUCC0821
KEGG pathway marl00380
Organism: Marinobacterium sp. LSUCC0821 (Prokaryotes > Bacteria > other Gammaproteobacteria > Marinobacterium)
Derived from the reference map by orthology, which does not show that the pathway is active here.
Only part of this genome's gene assignments is listed here.
Class: Metabolism > Amino acid metabolism

## Reactions
  L-Formylkynurenine => L-Kynurenine. L-Formylkynurenine + H2O <=> Formate + L-Kynurenine (R01959, EC 3.5.1.9). Catalysed by arylformamidase: HH196_06855.
  Formylanthranilate => Anthranilate. Formylanthranilate + H2O <=> Formate + Anthranilate (R00988, EC 3.5.1.9). Catalysed by arylformamidase: HH196_06855.
  2-Oxoadipate => Glutaryl-CoA. 2-Oxoadipate + CoA + NAD+ <=> Glutaryl-CoA + CO2 + NADH + H+ (R01933, EC 1.2.1.-). Catalysed by dihydrolipoyl dehydrogenase: lpdA (HH196_05005); 2-oxoglutarate dehydrogenase E2 component (dihydrolipoamide succinyltransferase): odhB (HH196_05010).
  Acetoacetyl-CoA => Acetyl-CoA. 2 Acetyl-CoA <=> CoA + Acetoacetyl-CoA (R00238, EC 2.3.1.9). Catalysed by acetyl-CoA C-acetyltransferase: HH196_03060.
  5-Hydroxy-N-formylkynurenine => 5-Hydroxykynurenine. 5-Hydroxy-N-formylkynurenine + H2O <=> 5-Hydroxykynurenine + Formate (R04911, EC 3.5.1.9). Catalysed by arylformamidase: HH196_06855.
